Pathway: Phosphonate and phosphinate metabolism - Rhinichthys klamathensis goyatoka (western speckled dace)
KEGG pathway rkg00440
Organism: Rhinichthys klamathensis goyatoka (western speckled dace) (Eukaryotes > Animals > Fishes > Cypriniformes)
Derived from the reference map by orthology, which does not show that the pathway is active here.
Class: Metabolism > Metabolism of other amino acids

[Reactions]
  2-Aminoethylphosphonate => CMP-2-aminoethylphosphonate. CTP + 2-Aminoethylphosphonate <=> Diphosphate + CMP-2-aminoethylphosphonate (R04247, EC 2.7.7.14). Catalysed by ethanolamine-phosphate cytidylyltransferase: pcyt2 (130084502).
  CMP-2-aminoethylphosphonate => Diacylglyceryl-2-aminoethylphosphonate. CMP-2-aminoethylphosphonate + 1,2-Diacyl-sn-glycerol <=> CMP + Diacylglyceryl-2-aminoethylphosphonate (R04920, EC 2.7.8.1). Catalysed by ethanolaminephosphotransferase: selenoi (130075070); choline/ethanolamine phosphotransferase: cept1b (130072694), cept1a (130091671).
  N-Trimethyl-2-aminoethylphosphonate => CMP-N-trimethyl-2-aminoethylphosphonate. CTP + N-Trimethyl-2-aminoethylphosphonate <=> Diphosphate + CMP-N-trimethyl-2-aminoethylphosphonate (R02590, EC 2.7.7.15). Catalysed by choline-phosphate cytidylyltransferase: pcyt1ab (130070023), pcyt1ba (130083955), pcyt1bb (130095397), pcyt1aa (130096668).
  CMP-N-trimethyl-2-aminoethylphosphonate => Diacylglyceryl-N-trimethyl-2-aminoethylphosphonate. CMP-N-trimethyl-2-aminoethylphosphonate + 1,2-Diacyl-sn-glycerol <=> CMP + Diacylglyceryl-N-trimethyl-2-aminoethylphosphonate (R04922, EC 2.7.8.2). Catalysed by diacylglycerol cholinephosphotransferase: chpt1 (130072305); choline/ethanolamine phosphotransferase: cept1b, cept1a.
